One subsystem of EMBL GEMs Virgibacillus dokdonensis Marseille P2545, a genome-scale metabolic model of Virgibacillus dokdonensis Marseille P2545: 18 reactions and 24 genes.
The model file names no subsystems; reactions are grouped by the subsystem or pathway that their identifiers have in BiGG, VMH, KEGG or MetaCyc, so a group may be only a fragment of its pathway.

1. Alcohol dehydrogenase (ethanol, NADP), EC 1.1.1.1, 1.1.1.184, 1.1.1.2
   Ethanol + NADP+ <-> Acetaldehyde + H+ + NADPH  (cytosol)
   Genes: WP_077702235.1

2. Enolase, EC 4.2.1.11
   D-Glycerate 2-phosphate <-> H2O + Phosphoenolpyruvate  (cytosol)
   Genes: WP_077705215.1

3. Pyruvate kinase, EC 2.7.1.40
   ADP + H+ + Phosphoenolpyruvate -> ATP + Pyruvate  (cytosol)
   Genes: WP_077702811.1 or WP_077703292.1

4. L-lactate dehydrogenase, EC 1.1.1.27
   L-Lactate + NAD+ <-> H+ + NADH + Pyruvate  (cytosol)
   Genes: WP_077706465.1

5. Pyruvate dehydrogenase, EC 2.3.1.12
   CoA + NAD+ + Pyruvate -> Acetyl-CoA + CO2 + NADH  (cytosol)
   Genes: (WP_077704467.1 and WP_077704469.1 and WP_077706669.1) or (WP_077704467.1 and WP_077704469.1 and WP_077704472.1 and WP_077704475.1)

6. Glycine-cleavage complex, EC 1.8.1.4
   NAD+ + Dihydrolipolprotein -> H+ + NADH + Lipoylprotein  (cytosol)
   Genes: WP_077704467.1

7. Hexokinase (D-glucose:ATP), EC 2.7.1.2
   ATP + D-Glucose -> ADP + D-Glucose 6-phosphate + H+  (cytosol)
   Genes: WP_077703549.1 or WP_077706329.1

8. Glucose-6-phosphate isomerase, EC 5.3.1.9
   D-Glucose 6-phosphate <-> D-Fructose 6-phosphate  (cytosol)
   Genes: WP_077703195.1

9. Phosphofructokinase, EC 2.7.1.11
   ATP + D-Fructose 6-phosphate -> ADP + D-Fructose 1,6-bisphosphate + H+  (cytosol)
   Genes: WP_077703291.1

10. Fructose-bisphosphate aldolase, EC 4.1.2.13
   D-Fructose 1,6-bisphosphate <-> Dihydroxyacetone phosphate + Glyceraldehyde 3-phosphate  (cytosol)
   Genes: WP_077702139.1 or WP_077705958.1 or WP_077706436.1

11. Triose-phosphate isomerase, EC 5.3.1.1
   Dihydroxyacetone phosphate <-> Glyceraldehyde 3-phosphate  (cytosol)
   Genes: WP_077702394.1 or WP_077705221.1

12. Glyceraldehyde-3-phosphate dehydrogenase, EC 1.2.1.59
   Glyceraldehyde 3-phosphate + NAD+ + Phosphate <-> 3-Phospho-D-glyceroyl phosphate + H+ + NADH  (cytosol)
   Genes: WP_077705224.1

13. Glyceraldehyde-3-phosphate dehydrogenase (NAD(P)+) (phosphorylating), EC 1.2.1.59
   3-Phospho-D-glyceroyl phosphate + H+ + NADPH -> Glyceraldehyde 3-phosphate + NADP+ + Phosphate  (cytosol)
   Genes: WP_077703303.1

14. Fructose-bisphosphatase, EC 3.1.3.11
   D-Fructose 1,6-bisphosphate + H2O -> D-Fructose 6-phosphate + Phosphate  (cytosol)
   Genes: WP_077706431.1

15. Phosphoglycerate mutase, EC 5.4.2.12
   D-Glycerate 2-phosphate <-> 3-Phospho-D-glycerate  (cytosol)
   Genes: WP_077702943.1

16. Glycogen phosphorylase
   Glycogen + Phosphate -> D-Glucose 1-phosphate  (cytosol)

17. Glucose-1-phosphate adenylyltransferase, EC 2.7.7.27
   ATP + D-Glucose 1-phosphate + H+ -> ADPglucose + Diphosphate  (cytosol)

18. Glycogen synthase (ADPGlc), EC 2.4.1.21
   ADPglucose -> ADP + Glycogen + H+  (cytosol)
   Genes: WP_077703684.1

Genes: WP_077702235.1, WP_077705215.1, WP_077702139.1, WP_077705958.1, WP_077706436.1, WP_077706431.1, WP_077705224.1, WP_077703303.1, WP_077704467.1, WP_077703684.1, WP_077703549.1, WP_077706329.1, WP_077706465.1, WP_077704469.1, WP_077706669.1, WP_077704472.1, WP_077704475.1, WP_077703291.1, WP_077703195.1, WP_077702943.1, WP_077702811.1, WP_077703292.1, WP_077702394.1, WP_077705221.1

Subsystem: Glycolysis / Gluconeogenesis